Metabolic network rhea_NEUCR of Neurospora crassa (strain ATCC 24698 / 74-OR23-1A / CBS 708.71 / DSM 1257 / FGSC 987): one group of reactions.

- arylacetonitrilase: 4-chlorophenylacetate + NH4(+) <=> 4-chlorophenylacetonitrile + 2 H2O [generic compartment 1]. Genes: NCU01838
- phosphoribosyl-AMP cyclohydrolase: 1-(5-phospho-beta-D-ribosyl)-5-[(5-phospho-beta-D-ribosylamino)methylideneamino]imidazole-4-carboxamide <=> 1-(5-phospho-beta-D-ribosyl)-5'-AMP + H2O [generic compartment 1]. Genes: his-3
- nitrilase: a nitrile + 2 H2O <=> NH4(+) + a carboxylate [generic compartment 1]. Genes: NCU01838
- GTP cyclohydrolase I: GTP + H2O <=> 7,8-dihydroneopterin 3'-triphosphate + H(+) + formate [generic compartment 1]. Genes: gch-1
- allantoicase: urea + (S)-ureidoglycolate <=> allantoate + H2O [generic compartment 1]. Genes: alc-1
- arginase: urea + L-ornithine <=> L-arginine + H2O [generic compartment 1]. Genes: aga-1

Group: Hydrolases: acting on carbon-nitrogen bonds, other than peptide bonds (EC 3.5)
